Hydrogen sulfide biosynthesis in Acaromyces ingoldii

Class: Sulfur metabolism. Proteins placed by automatic annotation (unreviewed entries).

Sub-pathway: sulfite from sulfate
Step 1 of 3: sulfate adenylyltransferase (EC 2.7.7.4); adenylyl-sulfate kinase (EC 2.7.1.25). Genes: MET3 (FA10DRAFT_241837, A0A316YNY5)
  sulfate + ATP + H(+) = adenosine 5'-phosphosulfate + diphosphate [RHEA:18133]
  adenosine 5'-phosphosulfate + ATP = 3'-phosphoadenylyl sulfate + ADP + H(+) [RHEA:24152]
Step 2 of 3: adenylyl-sulfate kinase (EC 2.7.1.25). Genes: FA10DRAFT_263626 (A0A316YV05)
  adenosine 5'-phosphosulfate + ATP = 3'-phosphoadenylyl sulfate + ADP + H(+) [RHEA:24152]
